Pathway: DNA replication - Pseudanabaenococcus habilitatus
KEGG pathway synp03030
Organism: Pseudanabaenococcus habilitatus (Prokaryotes > Bacteria > Cyanobacteriota > Pseudanabaenococcus)
Genes are placed on KEGG's reference pathway by orthology. The organism may not use every step.
Class: Genetic Information Processing > Replication and repair

## Genes
  Syn7502_00018: DNA polymerase III, alpha subunit [K02337; EC 2.7.7.7]
  Syn7502_01709: DNA-directed DNA polymerase III PolC [K02337; EC 2.7.7.7]
  Syn7502_03377: DNA polymerase III, subunit gamma/tau [K02343; EC 2.7.7.7]
  Syn7502_02621: hypothetical protein [K02341; EC 2.7.7.7]
  Syn7502_02482: DNA polymerase III, delta subunit [K02340; EC 2.7.7.7]
  Syn7502_01091: DNA polymerase III, beta subunit [K02338; EC 2.7.7.7]
  Syn7502_03096: replicative DNA helicase [K02314; EC 5.6.2.3]
  Syn7502_02360: DNA primase, catalytic core [K02316; EC 2.7.7.101]
  Syn7502_03541: single stranded DNA-binding protein [K03111]
  Syn7502_03270: ribonuclease HI [K03469; EC 3.1.26.4]
  Syn7502_00491: ribonuclease HII [K03470; EC 3.1.26.4]
  Syn7502_01819: DNA polymerase I [K02335; EC 2.7.7.7]
  Syn7502_00495: DNA ligase, NAD-dependent [K01972; EC 6.5.1.2]
